Fructose and mannose metabolism in Bifidobacterium adolescentis ERR1022320
Subsystem of AGORA2 Bifidobacterium adolescentis ERR1022320, a genome-scale metabolic model of Bifidobacterium adolescentis ERR1022320, version 2.01. It holds 10 reactions and 8 genes.

1. D-Fructose 1-Phosphate D-Glyceraldehyde-3-Phosphate-Lyase, EC 4.1.2.13
   D-Fructose 1-phosphate ⇌ Dihydroxyacetone phosphate + D-Glyceraldehyde  (cytosol)
   Genes: ERR1022320.contigs.RAST.CDS.1882

2. L-fuculose 1-phosphate aldolase, EC 4.1.2.17
   L-Fuculose 1-phosphate ⇌ Dihydroxyacetone phosphate + (S)-lactaldehyde  (cytosol)

3. L-fucose isomerase, EC 5.3.1.25
   L-fucose ⇌ L-fuculose  (cytosol)

4. L-fuculokinase, EC 2.7.1.51
   ATP + L-fuculose → ADP + L-Fuculose 1-phosphate + proton  (cytosol)

5. mannitol-1-phosphate 5-dehydrogenase, EC 1.1.1.17
   D-Mannitol 1-phosphate + Nicotinamide adenine dinucleotide ⇌ D-Fructose 6-phosphate + proton + Nicotinamide adenine dinucleotide - reduced  (cytosol)

6. D-Fructose-6-phosphate D-erythrose-4-phosphate-lyase, EC 4.1.2.22
   D-Fructose 6-phosphate + hydrogenphosphate → Acetyl phosphate + D-Erythrose 4-phosphate + Water  (cytosol)
   Genes: ERR1022320.contigs.RAST.CDS.965

7. Alpha-galactosidase (EC 3.2.1.22)
   Water + mannotriose (beta-1,4) ⇌ D-Galactose + Melibiose  (cytosol)
   Genes: ERR1022320.contigs.RAST.CDS.1850 or ERR1022320.contigs.RAST.CDS.449 or ERR1022320.contigs.RAST.CDS.105

8. D-Sorbitol Dehydrogenase (D-Fructose Producing), EC 1.1.1.14, 1.1.1.15
   Nicotinamide adenine dinucleotide + D-glucitol → D-Fructose + proton + Nicotinamide adenine dinucleotide - reduced  (cytosol)
   Genes: ERR1022320.contigs.RAST.CDS.610

9. Hexokinase (D-Fructose:ATP), EC 2.7.1.1, 2.7.1.4
   ATP + D-Fructose → ADP + D-Fructose 6-phosphate + proton  (cytosol)
   Genes: ERR1022320.contigs.RAST.CDS.1486

10. xylose isomerase, EC 5.3.1.5
   D-glucose ⇌ D-Fructose  (cytosol)
   Genes: ERR1022320.contigs.RAST.CDS.719

Genes: ERR1022320.contigs.RAST.CDS.965, ERR1022320.contigs.RAST.CDS.1882, ERR1022320.contigs.RAST.CDS.1486, ERR1022320.contigs.RAST.CDS.1850, ERR1022320.contigs.RAST.CDS.449, ERR1022320.contigs.RAST.CDS.105, ERR1022320.contigs.RAST.CDS.610, ERR1022320.contigs.RAST.CDS.719